L-lysine degradation via saccharopine pathway in Bimuria novae-zelandiae CBS 107.79

Class: Amino-acid degradation. Proteins placed by automatic annotation (unreviewed entries).

Other members. Genes: BU23DRAFT_551060 (A0A6A5VHR4)
